Chlorella Ohadii GEM (fayazsoleymani/c_ohadii_GEM): coenzyme A biosynthesis I (prokaryotic)
Organism: Chlorella ohadii
3 reactions and 3 genes.
The model file names no subsystems; reactions are grouped by the subsystem or pathway that their identifiers have in BiGG, VMH, KEGG or MetaCyc, so a group may be only a fragment of its pathway.

reaction | equation | compartment | EC | gene rule | PMID
P-PANTOCYSDECARB-RXN: phosphopantothenoylcysteine decarboxylase;4'-phosphopantothenoylcysteine decarboxylase | (R)-4'-phosphopantothenoyl-L-cysteine + H+ => CO2 + 4'-phosphopantetheine | cytoplasm | 4.1.1.36 | KAI7839067.1 | -
PANTEPADENYLYLTRAN-RXN: pantetheine-phosphate adenylyltransferase;4'-phosphopantetheine adenylyltransferase;4'-phosphopantotheine adenylyltransferase | 4'-phosphopantetheine [cytoplasm] + H+ [cytoplasm] + ATP [cytoplasm] + 0.000114351 prot_KAI7838795.1 [0] => diphosphate [cytoplasm] + 3'-dephospho-CoA [cytoplasm] | several | 2.7.7.3 | KAI7842602.1 | -
DEPHOSPHOCOAKIN-RXN: dephospho-CoA kinase | ATP + 3'-dephospho-CoA => ADP + H+ + CoA | mitochondrion | 2.7.1.24 | KAI7844500.1 | -

Genes: KAI7839067.1, KAI7844500.1, KAI7842602.1